UDP-N-acetyl-alpha-D-glucosamine biosynthesis in Callorhinus ursinus

Class: Nucleotide-sugar biosynthesis. Proteins placed by automatic annotation (unreviewed entries).

Sub-pathway: N-acetyl-alpha-D-glucosamine 1-phosphate from alpha-D-glucosamine 6-phosphate (route I)
Step 1 of 2: glucosamine-phosphate N-acetyltransferase (EC 2.3.1.4). Genes: GNPNAT1 (A0A3Q7NW88)
  D-glucosamine 6-phosphate + acetyl-CoA = N-acetyl-D-glucosamine 6-phosphate + CoA + H(+) [RHEA:10292]
Step 2 of 2: phosphoacetylglucosamine mutase (EC 5.4.2.3). Genes: PGM3 (A0A3Q7N834)
  N-acetyl-alpha-D-glucosamine 1-phosphate = N-acetyl-D-glucosamine 6-phosphate [RHEA:23804]

Sub-pathway: alpha-D-glucosamine 6-phosphate from D-fructose 6-phosphate
Step 1 of 1: glucosamine-6-phosphate deaminase (EC 3.5.99.6). Genes: GNPDA1 (A0A3Q7MLU6), GNPDA2 (A0A3Q7QBY7)
  alpha-D-glucosamine 6-phosphate + H2O = beta-D-fructose 6-phosphate + NH4(+) [RHEA:12172]
Step 1 of 1: glutamine--fructose-6-phosphate transaminase (isomerizing) (EC 2.6.1.16). Genes: GFPT1 (A0A3Q7P1R7), GFPT2 (A0A3Q7PRB9)
  D-fructose 6-phosphate + L-glutamine = D-glucosamine 6-phosphate + L-glutamate [RHEA:13237]
